Tetrahydrofolate biosynthesis II

Organism: Papaver somniferum
Source: Plant Reactome R-PSO-1119523; GO: tetrahydrofolate biosynthetic process (GO:0046654)

Inferred computationally, by protein orthology, from the curated rice pathway; names of forms and residue numbers follow that pathway's proteins.

Parent pathway: Cofactor biosyntheses

Steps, following the curated links (steps without a link are placed after those that make their inputs):

1. dihydroneopterin aldolase
Reaction: dihydroneopterin -> glycolaldehyde + 6-hydroxymethyl-dihydropterin
Location: cytosol
Catalyst: Homologues of dihydroneopterin aldolase (LOC_OS08G44210.1), dihydroneopterin aldolase activity (EC 4.1.2.25)
Where:
  dihydroneopterin = 7,8-dihydroneopterin
  Homologues of dihydroneopterin aldolase (LOC_OS08G44210.1) = any of LOC113304189, LOC113353313
Followed by: step 2

2. 2-amino-4-hydroxy-6-hydroxymethyldihydropteridine pyrophosphokinase
Reaction: 6-hydroxymethyl-dihydropterin + ATP -> 2-amino-4-hydroxy-6-hydroxymethyl-7,8-dihydropteridine diphosphate + AMP
Location: cytosol
Catalyst: Homologues of folic acid synthesis protein (LOC_OS07G42632.1), 2-amino-4-hydroxy-6-hydroxymethyldihydropteridine diphosphokinase activity (EC 2.7.6.3)
Where:
  2-amino-4-hydroxy-6-hydroxymethyl-7,8-dihydropteridine diphosphate = (2-amino-4-hydroxy-7,8-dihydropteridin-6-yl)methyl trihydrogen diphosphate
  Homologues of folic acid synthesis protein (LOC_OS07G42632.1) = any of C5167_005784, C5167_022781
Followed by: step 3

3. Dihydropteroate synthase
Reaction: ABENZ + 2-amino-4-hydroxy-6-hydroxymethyl-7,8-dihydropteridine diphosphate -> 7,8-dihydropteroate + PPi
Location: cytosol
Catalyst: dihydropteroate synthase, dihydropteroate synthase activity (EC 2.5.1.15)
Where:
  ABENZ = 4-aminobenzoic acid
  7,8-dihydropteroate = 7,8-dihydropteroic acid
  dihydropteroate synthase = any of Homologues of folic acid synthesis protein (LOC_OS07G42632.1), Homologues of vacuolar protein-sorting protein bro1 (LOC_OS10G35250.1)
  Homologues of vacuolar protein-sorting protein bro1 (LOC_OS10G35250.1) = any of LOC113275422, LOC113282185

4. dihydrofolate reductase
Reaction: DHF + NADPH + H+ -> NADP+ + THF
Location: cytosol
Catalyst: Homologues of bifunctional dihydrofolate reductase-thymidylate synthase (LOC_OS12G26060.1), dihydrofolate reductase activity (EC 1.5.1.3)
Where:
  DHF = dihydrofolate(2-)
  THF = (6S)-5,6,7,8-tetrahydrofolate(2-)
  Homologues of bifunctional dihydrofolate reductase-thymidylate synthase (LOC_OS12G26060.1) = any of LOC113323259, LOC113307581
Followed by: step 6, step 5
Leads on, in another pathway, to: Glycine hydroxymethyltransferase (in Glycine biosynthesis I); Glycine hydroxymethyltransferase II (in Folate polyglutamylation I)

5. tetrahydrofolate synthase
Reaction: ATP + L-Glu + THF -> ADP + Pi + THF-L-glutamate
Location: cytosol
Catalyst: tetrahydrofolate synthase, tetrahydrofolylpolyglutamate synthase activity (EC 6.3.2.17)
Where:
  L-Glu = L-glutamate(1-)
  THF-L-glutamate = 5,6,7,8-tetrahydrofolyl-L-glutamic acid
  tetrahydrofolate synthase = any of Homologues of folylpolyglutamate synthetase (LOC_OS10G35940.1), Homologues of Mur ligase family protein (LOC_OS10G40130.1)
  Homologues of folylpolyglutamate synthetase (LOC_OS10G35940.1) = any of LOC113332968, LOC113322666, LOC113288223
  Homologues of Mur ligase family protein (LOC_OS10G40130.1) = any of LOC113274533, LOC113306787

6. folylpolyglutamate synthetase
Reaction: ATP + a tetrahydrofolate polyglutamate + L-Glu -> ADP + Pi + a tetrahydrofolate polyglutamate
Location: cytosol
Catalyst: tetrahydrofolate synthase, tetrahydrofolylpolyglutamate synthase activity (EC 6.3.2.17)
Follows, from another pathway: Glycine hydroxymethyltransferase (in Glycine biosynthesis I)

7. an N10-formyl-tetrahydrofolate+ADP+phosphate->a tetrahydrofolate polyglutamate+ATP+formate
Reaction: an N10-formyl-tetrahydrofolate + ADP + Pi -> a tetrahydrofolate polyglutamate + ATP + HCOOH
Location: cytosol
Catalyst: Homologues of formate--tetrahydrofolate ligase (LOC_OS09G27420.1)
Where:
  HCOOH = formate
  Homologues of formate--tetrahydrofolate ligase (LOC_OS09G27420.1) = any of LOC113320451, LOC113309635

Members (15): C5167_005784, C5167_022781, LOC113274533, LOC113275422, LOC113282185, LOC113288223, LOC113304189, LOC113306787, LOC113307581, LOC113309635, LOC113320451, LOC113322666, LOC113323259, LOC113332968, LOC113353313